# Methanolobus sp. WCC1

Carbohydrate-active enzymes of this genome, by CAZy family (locus or protein name [GenBank protein]).
Taxonomy ID: 3125782
Lineage: cellular organisms; Archaea; Methanobacteriati; Methanobacteriota; Stenosarchaea group; Methanomicrobia; Methanosarcinales; Methanosarcinaceae; Methanolobus; unclassified Methanolobus
Glycoside Hydrolases (GH) in 6 proteins; GlycosylTransferases (GT) in 18 proteins; Polysaccharide Lyases (PL) in 1 proteins; Auxiliary Activitys (AA) in 1 proteins

GH13
  V7O61_09775 [WYM80627.1]
GH15
  V7O61_09730 [WYM80618.1]
GH57
  V7O61_09715 [WYM80615.1]
  V7O61_09720 [WYM80616.1]
GH133
  V7O61_09735 [WYM80619.1]
GH191
  V7O61_11020 [WYM80862.1]
GT2
  V7O61_13690 (AglJ) [WYM81360.1]
  V7O61_09535 [WYM80582.1]
  V7O61_02890 [WYM82192.1]
  V7O61_09410 [WYM80557.1]
  V7O61_02885 (fragment) [WYM82191.1]
GT3
  V7O61_09685 [WYM83147.1]
GT4
  V7O61_09510 [WYM80577.1]
  V7O61_09740 [WYM80620.1]
  V7O61_09695 [WYM80611.1]
  V7O61_09520 (fragment) [WYM80579.1]
  V7O61_02745 [WYM82163.1]
  V7O61_09515 [WYM80578.1]
  V7O61_09525 (fragment) [WYM80580.1]
GT35
  V7O61_10065 (GlgP) (fragment) [WYM80681.1]
GT66
  V7O61_02740 [WYM82162.1]
GTnc
  V7O61_03115 [WYM82235.1]
  V7O61_09405 (fragment) [WYM80556.1]
  V7O61_03125 [WYM82237.1]
PL9
  V7O61_03335 [WYM82278.1]
AA18
  V7O61_03595 [WYM82324.1]